# Exopolysaccharide biosynthesis - Methanomethylophilus alvi
KEGG pathway max00543
Organism: Methanomethylophilus alvi (Prokaryotes > Archaea > Thermoplasmatota > Methanomethylophilus)
Projected from a reference pathway through KEGG orthologs, so not all of it need apply to this organism.
Class: Metabolism > Glycan biosynthesis and metabolism

## Genes
- MMALV_00910: bi-functional transferase/deacetylase [K11936; EC 2.4.1.-]
- MMALV_10360: Serine acetyltransferase [K00640; EC 2.3.1.30]
